EMBL GEMs Glaciecola nitratireducens FR1064, a genome-scale metabolic model of Glaciecola nitratireducens FR1064: subsystems with one or two reactions
The model file names no subsystems; reactions are grouped by the subsystem or pathway that their identifiers have in BiGG, VMH, KEGG or MetaCyc, so a group may be only a fragment of its pathway.

Benzoate degradation
1. 3-oxoadipyl-CoA thiolase, EC 2.3.1.174
   CoA + 3-Oxoadipyl-CoA → Acetyl-CoA + Succinyl-CoA  (cytosol)
   Genes: WP_014107146.1 or WP_014107263.1

Vitamins and Cofactor Biosynthesis
1. Acyl Carrier Protein Synthase, EC 3.6.1.-
   CoA + H2O → 2 H+ + Pantetheine 4'-phosphate + Adenosine 3',5'-bisphosphate  (cytosol)
   Genes: WP_014108937.1
2. Phosphopantothenate-cysteine ligase, EC 6.3.2.5
   D-4'-Phosphopantothenate + CTP + L-Cysteine → N-((R)-4-Phosphopantothenoyl)-L-cysteine + CDP + H+ + Phosphate  (cytosol)
   Genes: WP_014107085.1

Coenzymes and prosthetic groups
1. 4 amino 5 hydroxymethyl 2 methylpyrimidine synthetase
   5-amino-1-(5-phospho-D-ribosyl)imidazole + H2O → 4-Amino-5-hydroxymethyl-2-methylpyrimidine + Glycolaldehyde + 0.5 O2 + Phosphate  (cytosol)

IMP Biosynthesis
1. Phosphoribosylaminoimidazole carboxylase, EC 4.1.1.21
   5-amino-1-(5-phospho-D-ribosyl)imidazole + CO2 ⇌ 5-amino-1-(5-phospho-D-ribosyl)imidazole-4-carboxylate + H+  (cytosol)
   Genes: WP_014107644.1 and WP_014107645.1

Stickland Reaction
1. D-alanine transaminase, EC 2.6.1.21
   2-Oxoglutarate + D-Alanine ⇌ D-Glutamate + Pyruvate  (cytosol)
   Genes: WP_014108927.1

Glycerolipid metabolism
1. Alcohol dehydrogenase  glycerol  NADP, EC 1.1.1.72
   D-Glyceraldehyde + H+ + NADPH → Glycerol + NADP+  (cytosol)
   Genes: WP_014109764.1
2. D-Glyceraldehyde dehydrogenase, EC 1.2.1.3
   D-Glyceraldehyde + H2O + NAD+ → (R)-Glycerate + 2 H+ + NADH  (cytosol)
   Genes: WP_014107657.1

Redox Metabolism
1. Peroxidase (multiple substrates), EC 1.11.1.7
   Hydrogen peroxide + Methanol → Formaldehyde + 2 H2O  (cytosol)
   Genes: WP_014110208.1
2. Aldehyde dehydrogenase  formaldehyde  NAD, EC 1.2.1.46
   Formaldehyde + H2O + NAD+ → Formate + 2 H+ + NADH  (cytosol)
   Genes: WP_014110357.1

Tryptophan metabolism
1. Aldehyde dehydrogenase (indole-3-acetaldehyde, NAD), EC 1.2.1.3
   H2O + NAD+ + Indole 3 acetaldehyde → 2 H+ + NADH + Indole 3 acetate  (cytosol)
   Genes: WP_014107657.1

Starch metabolism
1. Amylose hydrolysis by alpha-1,4-amylase
   199 H2O + Amylose (n=300 repeat units, alpha-1,4-glc) → 100 D-Glucose + 100 Maltose  (extracellular space)
   Genes: WP_083822418.1

beta-Alanine metabolism
1. B alanine pyruvate aminotransferase, EC 2.6.1.18
   Beta-Alanine + Pyruvate ⇌ L-Alanine + Malonate semialdehyde  (cytosol)

Glycine, serine and threonine metabolism
1. Betaine-aldehyde dehydrogenase, EC 1.2.1.8
   Betaine aldehyde + H2O + NAD+ → Glycine betaine + 2 H+ + NADH  (cytosol)
2. SER AL, EC 4.3.1.19
   L-Serine → H+ + Pyruvate + Ammonia  (cytosol)
   Genes: WP_041247003.1

Alternate Carbon and Nitrogen source, Amines and Polyamines Metabolism
1. Betaine-aldehyde dehydrogenase, EC 1.2.1.8
   Betaine aldehyde + H2O + NADP+ → Glycine betaine + 2 H+ + NADPH  (cytosol)
2. CHOLINE-SULFATASE-RXN, EC 3.1.6.6
   H2O + Choline sulfate → Choline + H+ + Sulfate  (cytosol)
   Genes: WP_049786934.1

Cellulose Metabolism
1. Cellobiose phosphorylase, EC 2.4.1.20
   Phosphate + Cellobiose ⇌ D-Glucose 1-phosphate + D-Glucose  (cytosol)
   Genes: WP_014110334.1

Other Amino Acid Metabolism
1. Choline dehydrogenase, EC 1.1.1.1
   Choline + NAD+ → Betaine aldehyde + H+ + NADH  (cytosol)
   Genes: WP_014108147.1 or WP_014110272.1 or WP_014110368.1 or WP_041246319.1
2. G glutamyltransferase, EC 2.3.2.2
   L-Alanine + Reduced glutathione → Cys-Gly + 5 L Glutamyl L alanine  (cytosol)
   Genes: WP_049787004.1 or (WP_014107453.1 and WP_014108891.1)

Other function
1. Choline dehydrogenase  FAD dependent, EC 1.1.99.1
   Choline + FAD → Betaine aldehyde + FADH2  (cytosol)
   Genes: WP_014110576.1

cyanophycin metabolism
1. Cyanophycinase
   2 H2O + Cyanophycin (multi-Larginyl-poli [L--aspartic acid]) polimer (n+2) → L-Arginine + L-Aspartate + Cyanophycin (multi-Larginyl-poli [L--aspartic acid]) polimer (n)  (cytosol)
   Genes: WP_014110003.1
2. Cyanophycin sinthetase
   L-Arginine + L-Aspartate + 2 ATP + Cyanophycin (multi-Larginyl-poli [L--aspartic acid]) polimer (n) → 2 ADP + 2 H+ + 2 Phosphate + Cyanophycin (multi-Larginyl-poli [L--aspartic acid]) polimer (n+2)  (cytosol)
   Genes: WP_014110002.1

Purine metabolism
1. Deoxyguanosine kinase, EC 2.7.1.113, 2.7.1.145, 2.7.1.74
   ATP + Deoxyguanosine → ADP + DGMP + H+  (cytosol)
2. Gnnuc, EC 3.2.2.8
   Guanosine + H2O → Guanine + D-Ribose  (cytosol)
   Genes: WP_014109631.1

Folate biosynthesis
1. Dihydroneopterin aldolase
   Dihydroneopterin → Glycolaldehyde + 2 Amino 4 hydroxy 6 hydroxymethyl 7 8 dihydropteridine  (cytosol)
   Genes: WP_014109788.1
2. Dihydropteroate synthase
   4-Aminobenzoate + 2 Amino 4 hydroxy 6 hydroxymethyl 7 8 dihydropteridine → Dihydropteroate + H2O  (cytosol)
   Genes: WP_041246382.1

UTP/CTP de novo Synthesis
1. DHORD3, EC 1.3.3.1
   (S)-Dihydroorotate + Menaquinone 6 ⇌ Orotate + Menaquinol 6  (cytosol)

Riboflavin metabolism
1. GTP cyclohydrolase II
   GTP + 3 H2O → Formate + 2 H+ + Diphosphate + 2 5 Diamino 6 hydroxy 4 5 phosphoribosylamino pyrimidine  (cytosol)
   Genes: WP_014107303.1 or WP_014108112.1
2. Diaminohydroxyphosphoribosylaminopyrimidine deaminase
   H+ + H2O + 2 5 Diamino 6 hydroxy 4 5 phosphoribosylamino pyrimidine → 5-Amino-6-(5'-phosphoribosylamino)uracil + Ammonium  (cytosol)

Tetrahydrobiopterin
1. 6,7-dihydropteridine reductase, EC 1.5.1.34
   H+ + NADH + 6,7-Dihydrobiopterin → NAD+ + Tetrahydrobiopterin  (cytosol)
   Genes: WP_014107119.1

Nucleotides and nucleic acids
1. Deoxyinosine kinase
   ATP + Deoxyinosine → ADP + DIMP  (cytosol)
2. Uricase, EC 1.7.3.3
   2 H2O + O2 + Urate → Allantoin + CO2 + Hydrogen peroxide  (cytosol)

Fructose and mannose metabolism
1. D Fructose 1 phosphate D glyceraldehyde 3 phosphate lyase, EC 4.1.2.13
   D-Fructose 1-phosphate ⇌ Dihydroxyacetone phosphate + D-Glyceraldehyde  (cytosol)
2. D sorbitol dehydrogenase  D fructose producing, EC 1.1.1.15
   NAD+ + D-Sorbitol → D-Fructose + H+ + NADH  (cytosol)

Methane metabolism
1. Formate dehydrogenase, EC 1.2.1.2
   Formate + NAD+ → CO2 + NADH  (cytosol)
   Genes: WP_014109913.1 and WP_014110289.1

Wood Ljungadhl Pathway
1. Formate Dehydrogenase(Ferredoxin dependent)
   CO2 + H+ + Ferredoxin (reduced form 4:2) → Formate + Ferredoxin (oxidized form 4:2)  (cytosol)
   Genes: WP_014109832.1

Phosphate and sulfur
1. FmnRD dependent monooxygenase  methanesulfonate
   Methanesulfonate + O2 + Flavin mononucleotide reduced → Formaldehyde + FMN + H+ + H2O + Sulfite  (cytosol)
2. Sulfite reductase  NADPH2, EC 1.8.1.2
   4 H+ + 3 NADPH + Sulfite → 3 H2O + Hydrogen sulfide + 3 NADP+  (cytosol)
   Genes: WP_014109434.1

Energy Metabolism
1. Quinon:iron(III) oxidoreductase
   2 Fe3+ [extracellular space] + Ubiquinol [cytosol] → 2 Fe2+ [extracellular space] + 2 H+ [extracellular space] + Ubiquinone [cytosol]

Iron uptake and metabolism
1. Flavodoxin reductase (NADPH)
   2 Flavodoxin semi oxidized + NADPH → 2 Flavodoxin reduced + H+ + NADP+  (cytosol)
   Genes: (WP_014107810.1 and WP_014109971.1) or (WP_014108918.1 and WP_014109971.1)

Membrane bioenergetics
1. FMN reductase  NADPH dependent
   FMN + H+ + NADPH → NADP+ + Flavin mononucleotide reduced  (cytosol)
   Genes: WP_014107213.1

Membrane Metabolism
1. GGLUCT2
   5 L Glutamyl L alanine → L-Alanine + 5-Oxoproline  (cytosol)

Glyoxylate Metabolism
1. Glycerate kinase, EC 2.7.1.31
   ATP + (R)-Glycerate → 3-Phospho-D-glycerate + ADP + H+  (cytosol)

Glycogen Metabolism
1. Glycogen hydrolysis by samylases
   1124 H2O + Glycogen (n=1500 repeat units) (glc alpha 1,4/6 glc) → 750 D-Glucose + 375 Maltose  (extracellular space)
   Genes: WP_083822418.1

Calvin cycle/Pentose phosphate pathway
1. Glyoxalase I; Ni-dependent, EC 4.4.1.5
   (R)-S-Lactoylglutathione ⇌ Reduced glutathione + Methylglyoxal  (cytosol)
   Genes: WP_014109238.1

Glutathione metabolism
1. Glutathione peridoxase, EC 1.11.1.9
   2 Reduced glutathione + Hydrogen peroxide → Oxidized glutathione + 2 H2O  (cytosol)
   Genes: WP_014108896.1 or WP_014108984.1
2. 5-Oxoproline amidohydrolase (ATP-hydrolysing) (ir), EC 3.5.2.9
   ATP + 2 H2O + 5-Oxoproline → ADP + L-Glutamate + H+ + Phosphate  (cytosol)
   Genes: WP_014110149.1 or WP_014110150.1

Butanoate metabolism
1. HCO3 equilibration reaction, EC 4.2.1.1
   CO2 + H2O ⇌ H+ + Bicarbonate  (cytosol)
   Genes: WP_014108951.1 or WP_041246493.1 (can also be spontaneous)

Terpenoid backbone biosynthesis
1. Hydroxymethylglutaryl-CoA lyase, EC 4.1.3.4
   Hydroxymethylglutaryl CoA → Acetoacetate + Acetyl-CoA  (cytosol)
   Genes: WP_014108685.1 or WP_014110148.1

Citrate cycle (TCA cycle)
1. Isocitrate dehydrogenase (NAD), EC 1.1.1.41
   Isocitrate + NAD+ ⇌ 2-Oxoglutarate + CO2 + NADH  (cytosol)
   Genes: WP_014109448.1

Central Metabolism
1. Inositol 2-dehydrogenase, EC 1.1.1.18
   Myo-Inositol + NAD+ → H+ + NADH + 2-Inosose  (cytosol)
   Genes: WP_014109348.1 or WP_014110174.1
2. 3-oxoacid CoA-transferase (Succinyl-CoA: acetoacetate), EC 2.8.3.5
   Acetoacetate + Succinyl-CoA → Acetoacetyl-CoA + Succinate  (cytosol)
   Genes: WP_014108943.1 or WP_014108944.1 or (WP_014108943.1 and WP_014108944.1)

Channel-type facilitator
1. Potassium transport out via proton antiport
   Potassium [cytosol] + H+ [extracellular space] → H+ [cytosol] + Potassium [extracellular space]
   Genes: WP_014108158.1 or WP_014109164.1 or WP_014109165.1 or WP_014109167.1 or WP_014109168.1 or WP_014109169.1

Respiratory chain
1. LDH D1
   D-Lactate + Menaquinone 6 → Pyruvate + Menaquinol 6  (cytosol)
   Genes: WP_014108610.1

Laminarine Metabolism
1. Laminarinase (extracellular)
   14 H2O + Laminarin (n=30 repeat units, beta -1,3 glc) → 15 Laminaribiose  (extracellular space)
   Genes: WP_014110187.1

Starch and sucrose metabolism
1. Alpha glucosidase, EC 3.2.1.20
   H2O + Maltose → 2 D-Glucose  (cytosol)
   Genes: WP_083822482.1

Polyprenyl Metabolism
1. 2C-methyl-D-erythritol 2,4 cyclodiphosphate dehydratase
   2-C-methyl-D-erythritol 2,4-cyclodiphosphate + H+ → 1-hydroxy-2-methyl-2-(E)-butenyl 4-diphosphate + H2O  (cytosol)
   Genes: WP_014108036.1

Nicotinate and nicotinamide metabolism
1. NAPRTase, EC 2.4.2.11
   H+ + Nicotinate + 5-Phospho-alpha-D-ribose 1-diphosphate → Nicotinate D-ribonucleotide + Diphosphate  (cytosol)

Other
1. Ammomnium proton dissociation
   H+ + Ammonia ⇌ Ammonium  (cytosol)
   Genes: none (spontaneous)

Biomass and maintenance functions
1. Nucleoside-triphosphatase (ATP), EC 3.6.4.9
   ATP + H2O → ADP + H+ + Phosphate  (cytosol)
   Genes: WP_014109149.1 or WP_014109941.1 or WP_041246383.1
2. ATP maintenance requirement, EC 3.6.1.15, 3.6.1.3, 3.6.1.5
   ATP + H2O → ADP + H+ + Phosphate  (cytosol)
   Genes: none (spontaneous)

Gluconeogenesis
1. Pyruvate dehydrogenase (lipoamide), EC 1.2.4.1
   H+ + Pyruvate + Lipoamide → CO2 + S-Acetyldihydrolipoamide  (cytosol)
   Genes: WP_014109643.1 or WP_014109837.1
2. Pyruvate dehydrogenase (dihydrolipoamide) reversible, EC 2.3.1.12
   CoA + S-Acetyldihydrolipoamide ⇌ Acetyl-CoA + Dihydrolipoamide  (cytosol)

TCA cycle
1. Pyruvate dehydrogenase (dihydrolipoamide dehydrogenase) reversible, EC 1.8.1.4
   NAD+ + Dihydrolipoamide → H+ + NADH + Lipoamide  (cytosol)
   Genes: WP_014107127.1

Homogentisate Pathway
1. L-Phenylalanine,tetrahydrobiopterin:oxygen oxidoreductase (4-hydroxylating) Phenylalanine, tyrosine and tryptophan biosynthesis EC:1.14.16.1
   O2 + L-Phenylalanine + Tetrahydrobiopterin → H2O + L-Tyrosine + 6,7-Dihydrobiopterin  (cytosol)
   Genes: WP_014109286.1

Respiration
1. Polyphosphate kinase
   ATP + Diphosphate → ADP + Inorganic triphosphate  (cytosol)
   Genes: WP_014107160.1 or WP_014109695.1
2. Polyphosphate kinase
   ATP + Phosphate → ADP + Diphosphate  (cytosol)
   Genes: WP_014107160.1 or WP_014109695.1

Secondary transporters
1. D sorbitol transport in via proton symport
   H+ [extracellular space] + D-Sorbitol [extracellular space] → H+ [cytosol] + D-Sorbitol [cytosol]
   Genes: WP_014110193.1

Alanine, aspartate and glutamate metabolism
1. Serine-pyruvate aminotransferase, EC 2.6.1.51
   Pyruvate + L-Serine ⇌ L-Alanine + Hydroxypyruvate  (cytosol)
   Genes: WP_014110310.1

Oxidoreduction of electron transfer metabolites
1. Succinyl-coA reductase (NADPH), EC 1.2.1.76
   H+ + NADPH + Succinyl-CoA ⇌ CoA + NADP+ + Succinic semialdehyde  (cytosol)
   Genes: WP_014109823.1

Lipopolysaccharide biosynthesis
1. DTDP-4-dehydrorhamnose reductase, EC 1.1.1.133
   DTDP-L-rhamnose + NADP+ ⇌ DTDP-4-dehydro-6-deoxy-L-mannose + H+ + NADPH  (cytosol)
   Genes: WP_014109506.1

Cofactor and Prosthetic Group Metabolism
1. Hydrogen peroxide reductase (thioredoxin), EC 1.11.1.16
   Hydrogen peroxide + Reduced thioredoxin → 2 H2O + Oxidized thioredoxin  (cytosol)
   Genes: (WP_014107282.1 and WP_014108752.1) or (WP_014107640.1 and WP_014108752.1) or (WP_014109878.1 and WP_014110620.1)

Pyrimidine metabolism
1. Thymidylate synthase (FAD dependent), EC 2.1.1.148
   DUMP + H+ + 5,10-Methylenetetrahydrofolate + NADPH → DTMP + NADP+ + 5,6,7,8-Tetrahydrofolate  (cytosol)
   Genes: WP_014108794.1
2. Uridine kinase (ITP:Uridine), EC 2.7.1.48
   ITP + Uridine → H+ + IDP + UMP  (cytosol)
   Genes: WP_014110425.1